Pantothenate/CoA biosynthesis in Thermostichus lividus PCC 6715

Genome GCF_002754935.1 (Cyanobacteriota); 5 of 13 orthologous groups present.

- PanB, Ketopantoate hydroxymethyltransferase (COG0413; EC 2.1.2.11): BRW62_RS05420 (WP_099798601.1, 265 aa)
- PanC, Pantothenate synthetase (pantoate--beta-alanine ligase, AMP-forming) (COG0414; EC 6.3.2.1): BRW62_RS09715 (WP_237269091.1, 507 aa)
- CoaBC, Phosphopantothenoylcysteine synthetase (COG0452; EC 4.1.1.36;EC 6.3.2.5): BRW62_RS05650 (WP_227517606.1, 405 aa)
- CoaD, Phosphopantetheine adenylyltransferase (COG0669; EC 2.7.7.3): BRW62_RS10175 (WP_099799330.1, 168 aa)
- CoaE, Dephospho-CoA kinase (COG0237; EC 2.7.1.24): BRW62_RS01855 (WP_099797967.1, 196 aa)
Not found in this genome: PanE (COG1893), PanD (COG0853), GadA (COG0076), aPPS (COG1701), CoaA (COG1072), PanK (COG5146), PoK (COG1829), CAB4 (COG1019)
